# Carbon fixation pathways in prokaryotes - Paenibacillus chitinolyticus
KEGG pathway pchi00720
Organism: Paenibacillus chitinolyticus (Prokaryotes > Bacteria > Bacilli > Paenibacillus)
Projected from a reference pathway through KEGG orthologs, so not all of it need apply to this organism.
Class: Metabolism > Energy metabolism

[Phosphate acetyltransferase-acetate kinase pathway, acetyl-CoA => acetate (module M00579, complete in this genome)]
1. Acetyl-CoA <=> Acetyl phosphate. Acetyl-CoA + Orthophosphate <=> CoA + Acetyl phosphate (R00230, EC 2.3.1.8). Catalysed by putative phosphotransacetylase: PC41400_21015.
2. Acetyl phosphate <=> Acetate. ATP + Acetate <=> ADP + Acetyl phosphate (R00315, EC 2.7.2.1). Catalysed by acetate kinase: PC41400_12030.

[Reductive citrate cycle (Arnon-Buchanan cycle) (module M00173, partly present)]
1. Acetyl-CoA => Pyruvate. 2 Reduced ferredoxin + Acetyl-CoA + CO2 + 2 H+ <=> 2 Oxidized ferredoxin + Pyruvate + CoA (R01196, EC 1.2.7.11). Catalysed by 2-oxoglutarate/2-oxoacid ferredoxin oxidoreductase subunit alpha: PC41400_21025; 2-oxoglutarate/2-oxoacid ferredoxin oxidoreductase subunit beta: PC41400_21020.
2. Pyruvate => Phosphoenolpyruvate. ATP + Pyruvate + Orthophosphate <=> AMP + Phosphoenolpyruvate + Diphosphate (R00206, EC 2.7.9.1). Catalysed by pyruvate, orthophosphate dikinase: PC41400_24935.
3. Phosphoenolpyruvate => Oxaloacetate. Orthophosphate + Oxaloacetate <=> H2O + Phosphoenolpyruvate + CO2 (R00345, EC 4.1.1.31). Catalysed by phosphoenolpyruvate carboxylase: PC41400_28855.
4. Oxaloacetate => (S)-Malate. (S)-Malate + NAD+ <=> Oxaloacetate + NADH + H+ (R00342, EC 1.1.1.37). Catalysed by malate dehydrogenase: mdh (PC41400_08730).
5. (S)-Malate <=> Fumarate. (S)-Malate <=> Fumarate + H2O (R01082, EC 4.2.1.2). Catalysed by fumarate hydratase, class I: PC41400_08750; fumarate hydratase, class II: aspA (PC41400_13410).
6. Fumarate <=> Succinate. Quinone + Succinate <=> Hydroquinone + Fumarate (R02164, EC 1.3.5.1). Catalysed by succinate dehydrogenase flavoprotein subunit: PC41400_25390; succinate dehydrogenase iron-sulfur subunit: PC41400_25385; succinate dehydrogenase cytochrome b subunit: PC41400_25395.
7. Succinate => Succinyl-CoA. ATP + Succinate + CoA <=> ADP + Orthophosphate + Succinyl-CoA (R00405, EC 6.2.1.5). Catalysed by succinyl-CoA synthetase alpha subunit: PC41400_21780; succinyl-CoA synthetase beta subunit: PC41400_21785.
8. Succinyl-CoA => 2-Oxoglutarate. 2 Reduced ferredoxin + Succinyl-CoA + CO2 + 2 H+ <=> 2 Oxidized ferredoxin + 2-Oxoglutarate + CoA (R01197, EC 1.2.7.11, 1.2.7.3). Catalysed by 2-oxoglutarate/2-oxoacid ferredoxin oxidoreductase subunit alpha: PC41400_21025; 2-oxoglutarate/2-oxoacid ferredoxin oxidoreductase subunit beta: PC41400_21020.
9. 2-Oxoglutarate => Isocitrate. Isocitrate + NADP+ <=> 2-Oxoglutarate + CO2 + NADPH + H+ (R00267, EC 1.1.1.42). Catalysed by isocitrate dehydrogenase: PC41400_08725.
10. Isocitrate => cis-Aconitate. Isocitrate <=> cis-Aconitate + H2O (R01900, EC 4.2.1.3). Catalysed by aconitate hydratase A / 2-methylisocitrate dehydratase: acnA (PC41400_27565).
11. cis-Aconitate => Citrate. Citrate <=> cis-Aconitate + H2O (R01325, EC 4.2.1.3). Catalysed by aconitate hydratase A / 2-methylisocitrate dehydratase: acnA.
12. Citrate => (3S)-Citryl-CoA. Reaction R01322. No gene is listed for this step.
13. (3S)-Citryl-CoA => Oxaloacetate + Acetyl-CoA. Reaction R00354. No gene is listed for this step.

[Further reactions]
Acetyl-CoA => Malonyl-CoA. ATP + Acetyl-CoA + HCO3- <=> ADP + Orthophosphate + Malonyl-CoA (R00742, EC 6.4.1.2). Catalysed by acetyl-CoA carboxylase, biotin carboxylase subunit: accC (PC41400_11155); acetyl-CoA carboxylase carboxyl transferase subunit alpha: PC41400_08685; acetyl-CoA carboxylase carboxyl transferase subunit beta: PC41400_08680; acetyl-CoA carboxylase biotin carboxyl carrier protein: accB (PC41400_11150).
Acetoacetyl-CoA => Acetyl-CoA. 2 Acetyl-CoA <=> CoA + Acetoacetyl-CoA (R00238, EC 2.3.1.9). Catalysed by acetyl-CoA C-acetyltransferase: PC41400_26940.
10-Formyltetrahydrofolate => 5,10-Methenyltetrahydrofolate. 5,10-Methenyltetrahydrofolate + H2O <=> 10-Formyltetrahydrofolate + H+ (R01655, EC 3.5.4.9). Catalysed by methylenetetrahydrofolate dehydrogenase (NADP+) / methenyltetrahydrofolate cyclohydrolase: PC41400_11180, PC41400_19780; methenyltetrahydrofolate cyclohydrolase: PC41400_19775.
5,10-Methenyltetrahydrofolate => 5,10-Methylenetetrahydrofolate. 5,10-Methylenetetrahydrofolate + NADP+ <=> 5,10-Methenyltetrahydrofolate + NADPH (R01220, EC 1.5.1.5). Catalysed by methylenetetrahydrofolate dehydrogenase (NADP+) / methenyltetrahydrofolate cyclohydrolase: PC41400_11180, PC41400_19780.
Acetate => Acetyl-CoA. ATP + Acetate + CoA <=> AMP + Diphosphate + Acetyl-CoA (R00235, EC 6.2.1.1). Catalysed by acetyl-CoA synthetase: PC41400_19525, PC41400_22295.

[Modules complete in this genome]
Phosphate acetyltransferase-acetate kinase pathway, acetyl-CoA => acetate (M00579)
